Pathway: beta-Alanine metabolism - Thermoanaerobacter italicus
KEGG pathway tit00410
Organism: Thermoanaerobacter italicus (Prokaryotes > Bacteria > Clostridia > Thermoanaerobacter)
Projected from a reference pathway through KEGG orthologs, so not all of it need apply to this organism.
Class: Metabolism > Metabolism of other amino acids

## Reactions
* beta-Alanine => Pantothenate. ATP + (R)-Pantoate + beta-Alanine <=> AMP + Diphosphate + Pantothenate (R02473, EC 6.3.2.1). Catalysed by pantoate--beta-alanine ligase: Thit_0446.
* L-Aspartate => beta-Alanine. L-Aspartate <=> beta-Alanine + CO2 (R00489, EC 4.1.1.11). Catalysed by aspartate 1-decarboxylase: Thit_0445.
